Organism: Corynebacterium camporealensis. Proteins placed by automatic annotation (unreviewed entries).

Member: thymidylate synthase (EC 2.1.1.45). Genes: thyA (UL81_03670, A0A0F6TAL6)
  dUMP + (6R)-5,10-methylene-5,6,7,8-tetrahydrofolate = 7,8-dihydrofolate + dTMP [RHEA:12104]
Member: thymidylate synthase (FAD) (EC 2.1.1.148). Genes: thyX (UL81_07120, A0A0F6TAW3)
  dUMP + (6R)-5,10-methylene-5,6,7,8-tetrahydrofolate + NADPH + H(+) = dTMP + (6S)-5,6,7,8-tetrahydrofolate + NADP(+) [RHEA:29043]

Pathway: dTTP biosynthesis (pyrimidine metabolism) in Corynebacterium camporealensis.
